Organism: Methylophaga frappieri. Proteins placed by automatic annotation (unreviewed entries).

Sub-pathway: IMP from 5-formamido-1-(5-phospho-D-ribosyl)imidazole-4-carboxamide
Step 1 of 1: IMP cyclohydrolase (EC 3.5.4.10); phosphoribosylaminoimidazolecarboxamide formyltransferase (EC 2.1.2.3). Genes: purH (Q7C_1826, I1YJ74)
  IMP + H2O = 5-formamido-1-(5-phospho-D-ribosyl)imidazole-4-carboxamide [RHEA:18445]
  (6R)-10-formyltetrahydrofolate + 5-amino-1-(5-phospho-beta-D-ribosyl)imidazole-4-carboxamide = 5-formamido-1-(5-phospho-D-ribosyl)imidazole-4-carboxamide + (6S)-5,6,7,8-tetrahydrofolate [RHEA:22192]

Sub-pathway: N(1)-(5-phospho-D-ribosyl)glycinamide from 5-phospho-alpha-D-ribose 1-diphosphate
Step 1 of 2: amidophosphoribosyltransferase (EC 2.4.2.14). Genes: purF (Q7C_2676, I1YLK3)
  5-phospho-beta-D-ribosylamine + L-glutamate + diphosphate = 5-phospho-alpha-D-ribose 1-diphosphate + L-glutamine + H2O [RHEA:14905]
Step 2 of 2: phosphoribosylamine--glycine ligase (EC 6.3.4.13). Genes: purD (Q7C_2090, I1YJY5)
  5-phospho-beta-D-ribosylamine + glycine + ATP = N(1)-(5-phospho-beta-D-ribosyl)glycinamide + ADP + phosphate + H(+) [RHEA:17453]

Sub-pathway: N(2)-formyl-N(1)-(5-phospho-D-ribosyl)glycinamide from N(1)-(5-phospho-D-ribosyl)glycinamide (10-formyl THF route)
Step 1 of 1: phosphoribosylglycinamide formyltransferase 1 (EC 2.1.2.2). Genes: purN (Q7C_2634, I1YLG2)
  N(1)-(5-phospho-beta-D-ribosyl)glycinamide + (6R)-10-formyltetrahydrofolate = N(2)-formyl-N(1)-(5-phospho-beta-D-ribosyl)glycinamide + (6S)-5,6,7,8-tetrahydrofolate + H(+) [RHEA:15053]

Sub-pathway: 5-amino-1-(5-phospho-D-ribosyl)imidazole from N(2)-formyl-N(1)-(5-phospho-D-ribosyl)glycinamide
Step 1 of 2: phosphoribosylformylglycinamidine synthase (EC 6.3.5.3). Genes: purL (Q7C_144, I1YEI2)
  N(2)-formyl-N(1)-(5-phospho-beta-D-ribosyl)glycinamide + L-glutamine + ATP + H2O = 2-formamido-N(1)-(5-O-phospho-beta-D-ribosyl)acetamidine + L-glutamate + ADP + phosphate + H(+) [RHEA:17129]
Step 2 of 2: phosphoribosylformylglycinamidine cyclo-ligase (EC 6.3.3.1). Genes: purM (Q7C_2635, I1YLG3)
  2-formamido-N(1)-(5-O-phospho-beta-D-ribosyl)acetamidine + ATP = 5-amino-1-(5-phospho-beta-D-ribosyl)imidazole + ADP + phosphate + H(+) [RHEA:23032]

Sub-pathway: 5-amino-1-(5-phospho-D-ribosyl)imidazole-4-carboxylate from 5-amino-1-(5-phospho-D-ribosyl)imidazole (N5-CAIR route)
Step 1 of 2: 5-(carboxyamino)imidazole ribonucleotide synthase (EC 6.3.4.18). Genes: purK (Q7C_1933, I1YJI1)
  5-amino-1-(5-phospho-beta-D-ribosyl)imidazole + hydrogencarbonate + ATP = 5-carboxyamino-1-(5-phospho-D-ribosyl)imidazole + ADP + phosphate + 2 H(+) [RHEA:19317]
Step 2 of 2: 5-(carboxyamino)imidazole ribonucleotide mutase (EC 5.4.99.18). Genes: purE (Q7C_1932, I1YJI0)
  5-carboxyamino-1-(5-phospho-D-ribosyl)imidazole + H(+) = 5-amino-1-(5-phospho-D-ribosyl)imidazole-4-carboxylate [RHEA:13193]

Sub-pathway: 5-amino-1-(5-phospho-D-ribosyl)imidazole-4-carboxamide from 5-amino-1-(5-phospho-D-ribosyl)imidazole-4-carboxylate
Step 1 of 2: phosphoribosylaminoimidazolesuccinocarboxamide synthase (EC 6.3.2.6). Genes: purC (Q7C_2629, I1YLF7)
  5-amino-1-(5-phospho-D-ribosyl)imidazole-4-carboxylate + L-aspartate + ATP = (2S)-2-[5-amino-1-(5-phospho-beta-D-ribosyl)imidazole-4-carboxamido]succinate + ADP + phosphate + 2 H(+) [RHEA:22628]
Step 2 of 2: adenylosuccinate lyase (EC 4.3.2.2). Genes: Q7C_110 (I1YEE8)
  N(6)-(1,2-dicarboxyethyl)-AMP = fumarate + AMP [RHEA:16853]
  (2S)-2-[5-amino-1-(5-phospho-beta-D-ribosyl)imidazole-4-carboxamido]succinate = 5-amino-1-(5-phospho-beta-D-ribosyl)imidazole-4-carboxamide + fumarate [RHEA:23920]

Sub-pathway: formate from 10-formyl-5,6,7,8-tetrahydrofolate
Step 1 of 1: formyltetrahydrofolate deformylase (EC 3.5.1.10). Genes: purU (Q7C_695, I1YG23)
  (6R)-10-formyltetrahydrofolate + H2O = (6S)-5,6,7,8-tetrahydrofolate + formate + H(+) [RHEA:19833]

Pathway: IMP biosynthesis via de novo pathway (purine metabolism) in Methylophaga frappieri.
